COL15A1: predicted functional interactions
Reactome functional interaction network. Organism: Homo sapiens.

- COL15A1 has a predicted functional interaction (classifier score) with COL4A1 (0.88), COL6A3 (0.92).